A KEGG organism pathway
Organism: Zhongshania aliphaticivorans (Prokaryotes > Bacteria > other Gammaproteobacteria > Zhongshania)
Genes are placed on KEGG's reference pathway by orthology. The organism may not use every step.
Only part of this genome's gene assignments is listed here.

Reaction sequence 1 (genes listed for only part of it):
1. D-Glyceraldehyde 3-phosphate + Pyruvate <=> 1-Deoxy-D-xylulose 5-phosphate. Pyruvate + D-Glyceraldehyde 3-phosphate <=> 1-Deoxy-D-xylulose 5-phosphate + CO2 (R05636, EC 2.2.1.7). Catalysed by 1-deoxy-D-xylulose-5-phosphate synthase: AZF00_16700.
2. 1-Deoxy-D-xylulose 5-phosphate => 2-C-Methyl-D-erythritol 4-phosphate. 2-C-Methyl-D-erythritol 4-phosphate + NADP+ <=> 1-Deoxy-D-xylulose 5-phosphate + NADPH + H+ (R05688, EC 1.1.1.267). Catalysed by 1-deoxy-D-xylulose-5-phosphate reductoisomerase: AZF00_12465.
3. 2-C-Methyl-D-erythritol 4-phosphate => 4-(Cytidine 5'-diphospho)-2-C-methyl-D-erythritol. 2-C-Methyl-D-erythritol 4-phosphate + CTP <=> 4-(Cytidine 5'-diphospho)-2-C-methyl-D-erythritol + Diphosphate (R05633, EC 2.7.7.60). Catalysed by 2-C-methyl-D-erythritol 4-phosphate cytidylyltransferase: AZF00_07440.
4. 4-(Cytidine 5'-diphospho)-2-C-methyl-D-erythritol => 2-Phospho-4-(cytidine 5'-diphospho)-2-C-methyl-D-erythritol. 4-(Cytidine 5'-diphospho)-2-C-methyl-D-erythritol + ATP <=> 2-Phospho-4-(cytidine 5'-diphospho)-2-C-methyl-D-erythritol + ADP (R05634, EC 2.7.1.148). Catalysed by 4-diphosphocytidyl-2-C-methyl-D-erythritol kinase: AZF00_14895.
5. 2-Phospho-4-(cytidine 5'-diphospho)-2-C-methyl-D-erythritol => 2-C-Methyl-D-erythritol 2,4-cyclodiphosphate. 2-Phospho-4-(cytidine 5'-diphospho)-2-C-methyl-D-erythritol <=> 2-C-Methyl-D-erythritol 2,4-cyclodiphosphate + CMP (R05637, EC 4.6.1.12). Catalysed by 2-C-methyl-D-erythritol 2,4-cyclodiphosphate synthase: ispF (AZF00_07445).
6. 2-C-Methyl-D-erythritol 2,4-cyclodiphosphate => 1-Hydroxy-2-methyl-2-butenyl 4-diphosphate. 2-C-Methyl-D-erythritol 2,4-cyclodiphosphate + 2 Reduced ferredoxin <=> 1-Hydroxy-2-methyl-2-butenyl 4-diphosphate + H2O + 2 Oxidized ferredoxin (R08689, EC 1.17.7.1). Catalysed by (E)-4-hydroxy-3-methylbut-2-enyl-diphosphate synthase: AZF00_12340. Alternatively: 1-Hydroxy-2-methyl-2-butenyl 4-diphosphate + H2O + Oxidized flavodoxin <=> 2-C-Methyl-D-erythritol 2,4-cyclodiphosphate + Reduced flavodoxin (R10859, EC 1.17.7.3). Catalysed by (E)-4-hydroxy-3-methylbut-2-enyl-diphosphate synthase: AZF00_12340.
7. 1-Hydroxy-2-methyl-2-butenyl 4-diphosphate => Isopentenyl diphosphate. 1-Hydroxy-2-methyl-2-butenyl 4-diphosphate + 2 Reduced ferredoxin + 2 H+ <=> Isopentenyl diphosphate + 2 Oxidized ferredoxin + H2O (R05884, EC 1.17.7.4). Catalysed by 4-hydroxy-3-methylbut-2-en-1-yl diphosphate reductase: ispH (AZF00_14240).
8. Isopentenyl diphosphate <=> Dimethylallyl diphosphate. Reaction R01123.

Reaction sequence 2:
1. Dimethylallyl diphosphate + Isopentenyl diphosphate => Geranyl diphosphate. Dimethylallyl diphosphate + Isopentenyl diphosphate <=> Diphosphate + Geranyl diphosphate (R01658, EC 2.5.1.1). Catalysed by geranylgeranyl diphosphate synthase, type II: AZF00_16695.
2. Geranyl diphosphate + Isopentenyl diphosphate => trans,trans-Farnesyl diphosphate. Geranyl diphosphate + Isopentenyl diphosphate <=> Diphosphate + trans,trans-Farnesyl diphosphate (R02003, EC 2.5.1.10). Catalysed by geranylgeranyl diphosphate synthase, type II: AZF00_16695.
3. trans,trans-Farnesyl diphosphate + Isopentenyl diphosphate => Geranylgeranyl diphosphate. trans,trans-Farnesyl diphosphate + Isopentenyl diphosphate <=> Diphosphate + Geranylgeranyl diphosphate (R02061, EC 2.5.1.29). Catalysed by geranylgeranyl diphosphate synthase, type II: AZF00_16695.

Further reactions:
* Acetyl-CoA <=> Acetoacetyl-CoA. 2 Acetyl-CoA <=> CoA + Acetoacetyl-CoA (R00238, EC 2.3.1.16, 2.3.1.9). Catalysed by acetyl-CoA C-acetyltransferase: AZF00_01715, AZF00_02635, AZF00_03770, AZF00_03975, AZF00_04135, AZF00_05305, AZF00_05335, AZF00_05700, AZF00_06035, AZF00_06040, AZF00_06465, AZF00_10300, AZF00_11130, AZF00_11255, AZF00_11305, AZF00_12295, AZF00_12780, AZF00_13185, AZF00_16365.
* trans-Anhydromevalonate 5-phosphate => Isopentenyl phosphate. trans-Anhydromevalonate 5-phosphate <=> Isopentenyl phosphate + CO2 (R12895, EC 4.1.1.126). Catalysed by flavin prenyltransferase: AZF00_15080.
* 1-Hydroxy-2-methyl-2-butenyl 4-diphosphate => Dimethylallyl diphosphate. Dimethylallyl diphosphate + 2 Oxidized ferredoxin + H2O <=> 1-Hydroxy-2-methyl-2-butenyl 4-diphosphate + 2 Reduced ferredoxin + 2 H+ (R08210, EC 1.17.7.4). Catalysed by 4-hydroxy-3-methylbut-2-en-1-yl diphosphate reductase: ispH.
* trans,trans-Farnesyl diphosphate => di-trans,poly-cis-Undecaprenyl diphosphate. trans,trans-Farnesyl diphosphate + 8 Isopentenyl diphosphate <=> di-trans,poly-cis-Undecaprenyl diphosphate + 8 Diphosphate (R06447, EC 2.5.1.31). Catalysed by undecaprenyl diphosphate synthase: AZF00_12475.
* trans,trans-Farnesyl diphosphate => all-trans-Octaprenyl diphosphate. trans,trans-Farnesyl diphosphate + 5 Isopentenyl diphosphate <=> all-trans-Octaprenyl diphosphate + 5 Diphosphate (R09248, EC 2.5.1.90). Catalysed by octaprenyl-diphosphate synthase: AZF00_02325.

The pathway described above: Terpenoid backbone biosynthesis - Zhongshania aliphaticivorans
KEGG pathway zal00900
Class: Metabolism > Metabolism of terpenoids and polyketides

Terpenoids, also known as isoprenoids, are a large class of natural products consisting of isoprene (C5) units. There are two biosynthetic pathways, the mevalonate pathway and the non-mevalonate pathway or the MEP/DOXP pathway, for the terpenoid building blocks: isopentenyl diphosphate (IPP) and dimethylallyl diphosphate (DMAPP). The action of prenyltransferases then generates higher-order building blocks: geranyl diphosphate (GPP), farsenyl diphosphate (FPP), and geranylgeranyl diphosphate (GGPP), which are the precursors of monoterpenoids (C10), sesquiterpenoids (C15), and diterpenoids (C20), respectively. Condensation of these building blocks gives rise to the precursors of sterols (C30) and carotenoids (C40). The MEP/DOXP pathway is absent in higher animals and fungi, but in green plants the MEP/DOXP and mevalonate pathways co-exist in separate cellular compartments. The MEP/DOXP pathway, operating in the plastids, is responsible for the formation of essential oil monoterpenes and linalyl acetate, some sesquiterpenes, diterpenes, and carotenoids and phytol. The mevalonate pathway, operating in the cytosol, gives rise to triterpenes, sterols, and most sesquiterpenes.
